Pathway: Spliceosome - Elaeis guineensis (African oil palm)
KEGG pathway egu03040
Organism: Elaeis guineensis (African oil palm) (Eukaryotes > Plants > Monocots > Palm family)
Derived from the reference map by orthology, which does not show that the pathway is active here.
Class: Genetic Information Processing > Transcription

After transcription, eukaryotic mRNA precursors contain protein-coding exons and noncoding introns. In the following splicing, introns are excised and exons are joined by a macromolecular complex, the spliceosome. The standard spliceosome is made up of five small nuclear ribonucleoproteins (snRNPs), U1, U2, U4, U5, and U6 snRNPs, and several spliceosome-associated proteins (SAPs). Spliceosomes are not a simple stable complex, but a dynamic family of particles that assemble on the mRNA precursor and help fold it into a conformation that allows transesterification to proceed. Various spliceosome forms (e.g. A-, B- and C-complexes) have been identified.

Genes:
- 114913014: U1 spliceosomal RNA [K14276]
- 114913055: U1 spliceosomal RNA [K14276]
- 114913729: U1 spliceosomal RNA [K14276]
- 114914041: U1 spliceosomal RNA [K14276]
- 114914052: U1 spliceosomal RNA [K14276]
- 114914394: U1 spliceosomal RNA [K14276]
- 114914419: U1 spliceosomal RNA [K14276]
- 114914484: U1 spliceosomal RNA [K14276]
- 114914495: U1 spliceosomal RNA [K14276]
- 114914546: U1 spliceosomal RNA [K14276]
- 114914550: U1 spliceosomal RNA [K14276]
- 114914599: U1 spliceosomal RNA [K14276]
- 114913015: U2 spliceosomal RNA [K14277]
- 114913016: U2 spliceosomal RNA [K14277]
- 114913929: U2 spliceosomal RNA [K14277]
- 114913930: U2 spliceosomal RNA [K14277]
- 114913931: U2 spliceosomal RNA [K14277]
- 114913932: U2 spliceosomal RNA [K14277]
- 114914063: U2 spliceosomal RNA [K14277]
- 114914277: U2 spliceosomal RNA [K14277]
- 114914496: U2 spliceosomal RNA [K14277]
- 114914706: U2 spliceosomal RNA [K14277]
- 114914814: U2 spliceosomal RNA [K14277]
- 140857603: U2 spliceosomal RNA [K14277]
- 140857681: U2 spliceosomal RNA [K14277]
- 114912811: U4 spliceosomal RNA [K14278]
- 114912818: U4 spliceosomal RNA [K14278]
- 114912881: U4 spliceosomal RNA [K14278]
- 114914160: U4 spliceosomal RNA [K14278]
- 114914751: U4 spliceosomal RNA [K14278]
- 114914852: U4 spliceosomal RNA [K14278]
- 114912820: U5 spliceosomal RNA [K14279]
- 114913019: U5 spliceosomal RNA [K14279]
- 114913160: U5 spliceosomal RNA [K14279]
- 114913191: U5 spliceosomal RNA [K14279]
- 114913650: U5 spliceosomal RNA [K14279]
- 114914171: U5 spliceosomal RNA [K14279]
- 114914246: U5 spliceosomal RNA [K14279]
- 114914247: U5 spliceosomal RNA [K14279]
- 114914349: U5 spliceosomal RNA [K14279]
- 114914856: U5 spliceosomal RNA [K14279]
- 140851401: U5 spliceosomal RNA [K14279]
- 140857702: U5 spliceosomal RNA [K14279]
- 114912672: U6 spliceosomal RNA [K14280]
- 114912673: U6 spliceosomal RNA [K14280]
- 114912721: U6 spliceosomal RNA [K14280]
- 114912760: U6 spliceosomal RNA [K14280]
- 114912887: U6 spliceosomal RNA [K14280]
- 114912888: U6 spliceosomal RNA [K14280]
- 114913020: U6 spliceosomal RNA [K14280]
- 114913022: U6 spliceosomal RNA [K14280]
- 114913024: U6 spliceosomal RNA [K14280]
- 114913025: U6 spliceosomal RNA [K14280]
- 114913026: U6 spliceosomal RNA [K14280]
- 114913078: U6 spliceosomal RNA [K14280]
- 114913099: U6 spliceosomal RNA [K14280]
- 114913598: U6 spliceosomal RNA [K14280]
- 114913637: U6 spliceosomal RNA [K14280]
- 114913638: U6 spliceosomal RNA [K14280]
- 114913648: U6 spliceosomal RNA [K14280]
- 114913702: U6 spliceosomal RNA [K14280]
- 114913937: U6 spliceosomal RNA [K14280]
- 114913938: U6 spliceosomal RNA [K14280]
- 114914031: U6 spliceosomal RNA [K14280]
- 114914150: U6 spliceosomal RNA [K14280]
- 114914151: U6 spliceosomal RNA [K14280]
- 114914175: U6 spliceosomal RNA [K14280]
- 114914176: U6 spliceosomal RNA [K14280]
- 114914248: U6 spliceosomal RNA [K14280]
- 114914250: U6 spliceosomal RNA [K14280]
- 114914251: U6 spliceosomal RNA [K14280]
- 114914357: U6 spliceosomal RNA [K14280]
- 114914395: U6 spliceosomal RNA [K14280]
- 114914467: U6 spliceosomal RNA [K14280]
- 114914526: U6 spliceosomal RNA [K14280]
- 114914551: U6 spliceosomal RNA [K14280]
- 114914579: U6 spliceosomal RNA [K14280]
- 114914580: U6 spliceosomal RNA [K14280]
- 114914581: U6 spliceosomal RNA [K14280]
- 114914582: U6 spliceosomal RNA [K14280]
- 114914583: U6 spliceosomal RNA [K14280]
- 114914584: U6 spliceosomal RNA [K14280]
- 114914585: U6 spliceosomal RNA [K14280]
- 114914587: U6 spliceosomal RNA [K14280]
- 114914610: U6 spliceosomal RNA [K14280]
- 114914663: U6 spliceosomal RNA [K14280]
- 114914717: U6 spliceosomal RNA [K14280]
- 114914818: U6 spliceosomal RNA [K14280]
- 140853045: U6 spliceosomal RNA [K14280]
- 140853511: U6 spliceosomal RNA [K14280]
- 140855105: U6 spliceosomal RNA [K14280]
- 140855977: U6 spliceosomal RNA [K14280]
- 140856781: U6 spliceosomal RNA [K14280]
- 140859025: U6 spliceosomal RNA [K14280]
- 140859564: U6 spliceosomal RNA [K14280]
- 105032433: LOW QUALITY PROTEIN: splicing factor-like protein 1 [K13095]
- 105042126: splicing factor-like protein 1 [K13095]
- 105048904: splicing factor-like protein 1 [K13095]
- 105054913: uncharacterized protein [K13095]
- 105055402: uncharacterized protein isoform X1 [K13095]
- 105058933: uncharacterized protein [K13095]
- 105049382: splicing factor U2af small subunit
- 105052860: splicing factor U2af small subunit
- 105059114: splicing factor U2af small subunit
- 105032340: splicing factor U2af large subunit
- 105044207: uncharacterized protein [K12837]
- 105046536: splicing factor U2af large subunit
- 105055498: splicing factor U2af large subunit
- 105056420: splicing factor U2af large subunit
- 105060972: splicing factor U2af large subunit
- 105047940: DEAD-box ATP-dependent RNA helicase 45 [K12811; EC 5.6.2.7]
- 105038077: DEAD-box ATP-dependent RNA helicase 15 isoform X1 [K12812; EC 5.6.2.7]
- 105047621: DEAD-box ATP-dependent RNA helicase 15 isoform X1 [K12812; EC 5.6.2.7]
- 105041296: DEAD-box ATP-dependent RNA helicase 21 [K12858; EC 5.6.2.7]
- 105048789: DEAD-box ATP-dependent RNA helicase 21 [K12858; EC 5.6.2.7]
- 105039422: LOW QUALITY PROTEIN: DExH-box ATP-dependent RNA helicase DExH12 [K12854; EC 5.6.2.6]
- 105060509: 110 kDa U5 small nuclear ribonucleoprotein component CLO [K12852]
- 105058147: pre-mRNA-splicing factor ATP-dependent RNA helicase DEAH1 isoform X1 [K12813; EC 5.6.2.6]
- 105043277: protein MOS2 [K13101]
- 105038986: uncharacterized protein [K28450]
- 105050021: uncharacterized protein [K28450]
- 105060753: splicing factor YJU2 [K28527]
- 105039370: LOW QUALITY PROTEIN: pre-mRNA-splicing factor ATP-dependent RNA helicase DEAH7 [K12815; EC 5.6.2.6]
- 105059644: uncharacterized protein [K12816]
- 105046506: uncharacterized protein [K12817]
- 105055049: LOW QUALITY PROTEIN: uncharacterized protein [K12817]
- 105044323: pre-mRNA-splicing factor SLU7 [K12819]
- 105041965: pre-mRNA-splicing factor ATP-dependent RNA helicase DEAH10 [K12818; EC 5.6.2.6]
- 105048367: probable pre-mRNA-splicing factor ATP-dependent RNA helicase DEAH5 [K12818; EC 5.6.2.6]
- 105048650: ATP-dependent RNA helicase DEAH12, chloroplastic [K12818; EC 5.6.2.6]
- 105048875: LOW QUALITY PROTEIN: probable pre-mRNA-splicing factor ATP-dependent RNA helicase DEAH5 [K12818; EC 5.6.2.6]
- 105053459: probable pre-mRNA-splicing factor ATP-dependent RNA helicase DEAH4 isoform X1 [K12818; EC 5.6.2.6]
- 105060553: ATP-dependent RNA helicase DEAH12, chloroplastic-like [K12818; EC 5.6.2.6]
- 140859049: probable pre-mRNA-splicing factor ATP-dependent RNA helicase DEAH5 [K12818; EC 5.6.2.6]
- 105039973: probable pre-mRNA-splicing factor ATP-dependent RNA helicase DEAH2 [K12820; EC 5.6.2.6]
- 105052610: probable pre-mRNA-splicing factor ATP-dependent RNA helicase DEAH2 isoform X1 [K12820; EC 5.6.2.6]
- 105052611: probable pre-mRNA-splicing factor ATP-dependent RNA helicase DEAH3 isoform X1 [K12820; EC 5.6.2.6]
- 105033402: uncharacterized protein [K11086]
- 105035857: uncharacterized protein [K11086]
- 105037606: LOW QUALITY PROTEIN: uncharacterized protein [K11086]
- 105038176: small nuclear ribonucleoprotein SmD1a [K11087]
- 105049924: small nuclear ribonucleoprotein SmD1b [K11087]
- 105050622: small nuclear ribonucleoprotein SmD1a isoform X1 [K11087]
- 105044306: uncharacterized protein [K11096]
- 105052119: uncharacterized protein [K11096]
- 105054503: uncharacterized protein isoform X3 [K11096]
- 105059697: small nuclear ribonucleoprotein SmD3b [K11088]
- 105039240: uncharacterized protein [K11097]
- 105050354: uncharacterized protein [K11097]
- 105039633: probable small nuclear ribonucleoprotein F isoform X1 [K11098]
- 105050376: probable small nuclear ribonucleoprotein F isoform X1 [K11098]
- 105050794: probable small nuclear ribonucleoprotein F isoform X2 [K11098]
- 105056099: probable small nuclear ribonucleoprotein G [K11099]
- 105056452: probable small nuclear ribonucleoprotein G [K11099]
- 105058084: probable small nuclear ribonucleoprotein G [K11099]
- 105043591: uncharacterized protein [K11093]
- 105054037: U1 small nuclear ribonucleoprotein 70 kDa isoform X1 [K11093]
- 105039865: U1 small nuclear ribonucleoprotein
- 105052536: U1 small nuclear ribonucleoprotein
- 105033949: LOW QUALITY PROTEIN: uncharacterized protein [K11095]
- 105038883: U1 small nuclear ribonucleoprotein
